Transport, periplasmatic in Klebsiella michiganensis 10 5242 (part 1 of 2)
Subsystem of AGORA2 Klebsiella michiganensis 10 5242, a genome-scale metabolic model of Klebsiella michiganensis 10 5242, version 2.01. It holds 395 reactions.
Reactions are grouped by the subsystem they have in other AGORA2 strains.

1. (S)-propane-1,2-diol diffusion extracellular to periplasm
   (S)-propane-1,2-diol [extracellular] <=> (S)-propane-1,2-diol [periplasm]

2. S-Propane-1,2-diol facilitated transport, periplasmatic
   (S)-propane-1,2-diol [periplasm] <=> (S)-propane-1,2-diol [cytoplasm]

3. 1,5-Diaminopentane diffusion extracellular to periplasm
   1,5-Diaminopentane [extracellular] <=> 1,5-Diaminopentane [periplasm]

4. Lysine/Cadaverine antiporter, periplasmatic
   1,5-Diaminopentane [cytoplasm] + H+ [periplasm] + L-lysine [periplasm] <=> 1,5-Diaminopentane [periplasm] + H+ [cytoplasm] + L-lysine [cytoplasm]

5. L-lysine reversible transport via proton symport, periplasmatic
   H+ [periplasm] + L-lysine [periplasm] <=> H+ [cytoplasm] + L-lysine [cytoplasm]

6. L-lysine transport out via proton antiport (cytoplasm to extracellular), periplasmatic
   H+ [periplasm] + L-lysine [cytoplasm] => H+ [cytoplasm] + L-lysine [periplasm]

7. L-lysine diffusion extracellular to periplasm
   L-lysine [extracellular] <=> L-lysine [periplasm]

8. L-lysine transport via ABC system, periplasmatic, EC 3.6.3.21
   ATP [cytoplasm] + H2O [cytoplasm] + L-lysine [periplasm] => ADP [cytoplasm] + H+ [cytoplasm] + L-lysine [cytoplasm] + phosphate [cytoplasm]

9. meso-2,6-Diaminoheptanedioate diffusion extracellular to periplasm
   meso-2,6-Diaminoheptanedioate [extracellular] <=> meso-2,6-Diaminoheptanedioate [periplasm]

10. meso-2,6-Diaminoheptanedioate transport via proton symport, reversible, periplasmatic
   meso-2,6-Diaminoheptanedioate [periplasm] + H+ [periplasm] <=> meso-2,6-Diaminoheptanedioate [cytoplasm] + H+ [cytoplasm]

11. 2-Dehydro-3-deoxy-D-gluconate diffusion extracellular to periplasm
   2-Dehydro-3-deoxy-D-gluconate [extracellular] <=> 2-Dehydro-3-deoxy-D-gluconate [periplasm]

12. 2-dehydro-3-deoxy-D-gluconate transport via proton symport, reversible, periplasmatic
   2-Dehydro-3-deoxy-D-gluconate [periplasm] + H+ [periplasm] <=> 2-Dehydro-3-deoxy-D-gluconate [cytoplasm] + H+ [cytoplasm]

13. 2-Hydroxyphenylacetate diffusion extracellular to periplasm
   2-Hydroxyphenylacetate [extracellular] <=> 2-Hydroxyphenylacetate [periplasm]

14. 2-Hydroxyphenylacetate transport in via proton symport reversible, periplasmatic
   2-Hydroxyphenylacetate [periplasm] + H+ [periplasm] <=> 2-Hydroxyphenylacetate [cytoplasm] + H+ [cytoplasm]

15. (3,4-dihydroxyphenyl)acetate diffusion extracellular to periplasm
   (3,4-dihydroxyphenyl)acetate [extracellular] <=> (3,4-dihydroxyphenyl)acetate [periplasm]

16. (3,4-dihydroxyphenyl)acetate transport in via proton symport reversible, periplasmatic
   (3,4-dihydroxyphenyl)acetate [periplasm] + H+ [periplasm] <=> (3,4-dihydroxyphenyl)acetate [cytoplasm] + H+ [cytoplasm]

17. 3-Hydroxyphenylacetate diffusion extracellular to periplasm
   3-Hydroxyphenylacetate [extracellular] <=> 3-Hydroxyphenylacetate [periplasm]

18. 3-Hydroxyphenylacetate transport in via proton symport reversible, periplasmatic
   3-Hydroxyphenylacetate [periplasm] + H+ [periplasm] <=> 3-Hydroxyphenylacetate [cytoplasm] + H+ [cytoplasm]

19. acetaldehyde diffusion extracellular to periplasm
   Acetaldehyde [extracellular] <=> Acetaldehyde [periplasm]

20. Acetaldehyde Reversible Transport, periplasmatic
   Acetaldehyde [periplasm] <=> Acetaldehyde [cytoplasm]

21. N-acetyl-D-glucosamine diffusion extracellular to periplasm
   N-acetyl-D-glucosamine [extracellular] <=> N-acetyl-D-glucosamine [periplasm]

22. N-Acetyl-D-glucosamine transport via PEP:Pyr PTS, periplasmatic
   N-acetyl-D-glucosamine [periplasm] + Phosphoenolpyruvate [cytoplasm] => N-acetyl-D-glucosamine 6-phosphate(2-) [cytoplasm] + Pyruvate [cytoplasm]

23. (R)-Acetoin diffusion extracellular to periplasm
   (R)-Acetoin [extracellular] <=> (R)-Acetoin [periplasm]

24. R acetoin diffusion, periplasmatic
   (R)-Acetoin [periplasm] <=> (R)-Acetoin [cytoplasm]

25. acetate diffusion extracellular to periplasm
   Acetate [extracellular] <=> Acetate [periplasm]

26. acetate transporter, periplasmatic
   Acetate [periplasm] <=> Acetate [cytoplasm]

27. Adenosine diffusion extracellular to periplasm
   Adenosine [extracellular] <=> Adenosine [periplasm]

28. Adenosine Transport Cnt3, periplasmatic
   Adenosine [periplasm] + H+ [periplasm] <=> Adenosine [cytoplasm] + H+ [cytoplasm]

29. Adenosylcobalamin diffusion extracellular to periplasm
   Adenosylcobalamin [extracellular] <=> Adenosylcobalamin [periplasm]

30. Adenosylcobalamin transport via ABC system, periplasmatic
   Adenosylcobalamin [periplasm] + ATP [cytoplasm] + H2O [cytoplasm] => Adenosylcobalamin [cytoplasm] + ADP [cytoplasm] + H+ [cytoplasm] + phosphate [cytoplasm]

31. 2-Oxoglutarate diffusion extracellular to periplasm
   2-Oxoglutarate [extracellular] <=> 2-Oxoglutarate [periplasm]

32. 2-oxoglutarate reversible transport via symport, periplasmatic
   2-Oxoglutarate [periplasm] + H+ [periplasm] <=> 2-Oxoglutarate [cytoplasm] + H+ [cytoplasm]

33. L-alanyl-L-aspartate diffusion extracellular to periplasm
   L-alanyl-L-aspartate [extracellular] <=> L-alanyl-L-aspartate [periplasm]

34. L-alanyl-L-aspartate transport via ABC system, periplasmatic
   L-alanyl-L-aspartate [periplasm] + ATP [cytoplasm] + H2O [cytoplasm] => ADP [cytoplasm] + L-alanyl-L-aspartate [cytoplasm] + H+ [cytoplasm] + phosphate [cytoplasm]

35. L-alanyl-L-glutamine diffusion extracellular to periplasm
   L-alanyl-L-glutamine [extracellular] <=> L-alanyl-L-glutamine [periplasm]

36. L-alanyl-L-glutamine transport via ABC system, periplasmatic
   L-alanyl-L-glutamine [periplasm] + ATP [cytoplasm] + H2O [cytoplasm] => ADP [cytoplasm] + L-alanyl-L-glutamine [cytoplasm] + H+ [cytoplasm] + phosphate [cytoplasm]

37. L-alanyl-L-glutamate diffusion extracellular to periplasm
   L-alanyl-L-glutamate [extracellular] <=> L-alanyl-L-glutamate [periplasm]

38. L-alanyl-L-glutamate transport via ABC system, periplasmatic
   L-alanyl-L-glutamate [periplasm] + ATP [cytoplasm] + H2O [cytoplasm] => ADP [cytoplasm] + L-alanyl-L-glutamate [cytoplasm] + H+ [cytoplasm] + phosphate [cytoplasm]

39. L-alanylglycine diffusion extracellular to periplasm
   L-alanylglycine [extracellular] <=> L-alanylglycine [periplasm]

40. L-alanylglycine transport via ABC system, periplasmatic
   L-alanylglycine [periplasm] + ATP [cytoplasm] + H2O [cytoplasm] => ADP [cytoplasm] + L-alanylglycine [cytoplasm] + H+ [cytoplasm] + phosphate [cytoplasm]

41. L-alanyl-L-histidine diffusion extracellular to periplasm
   L-alanyl-L-histidine [extracellular] <=> L-alanyl-L-histidine [periplasm]

42. L-alanyl-L-histidine transport via ABC system, periplasmatic
   L-alanyl-L-histidine [periplasm] + ATP [cytoplasm] + H2O [cytoplasm] => ADP [cytoplasm] + L-alanyl-L-histidine [cytoplasm] + H+ [cytoplasm] + phosphate [cytoplasm]

43. L-alanyl-L-leucine diffusion extracellular to periplasm
   L-alanyl-L-leucine [extracellular] <=> L-alanyl-L-leucine [periplasm]

44. L-alanyl-L-leucine transport via ABC system, periplasmatic
   L-alanyl-L-leucine [periplasm] + ATP [cytoplasm] + H2O [cytoplasm] => ADP [cytoplasm] + L-alanyl-L-leucine [cytoplasm] + H+ [cytoplasm] + phosphate [cytoplasm]

45. L-alanyl-L-threonine diffusion extracellular to periplasm
   L-alanyl-L-threonine [extracellular] <=> L-alanyl-L-threonine [periplasm]

46. L-alanyl-L-threonine transport via ABC system, periplasmatic
   L-alanyl-L-threonine [periplasm] + ATP [cytoplasm] + H2O [cytoplasm] => ADP [cytoplasm] + L-alanyl-L-threonine [cytoplasm] + H+ [cytoplasm] + phosphate [cytoplasm]

47. D-alanine diffusion extracellular to periplasm
   D-alanine [extracellular] <=> D-alanine [periplasm]

48. D-Alanine Transport via Proton Symport, periplasmatic
   D-alanine [periplasm] + H+ [periplasm] <=> D-alanine [cytoplasm] + H+ [cytoplasm]

49. L-alanine diffusion extracellular to periplasm
   L-alanine [extracellular] <=> L-alanine [periplasm]

50. L-Alanine Reversible Transport via Proton Symport, periplasmatic
   L-alanine [periplasm] + H+ [periplasm] <=> L-alanine [cytoplasm] + H+ [cytoplasm]

51. Allantoin diffusion extracellular to periplasm
   Allantoin [extracellular] <=> Allantoin [periplasm]

52. Allatoin transport in via proton symport, periplasmatic
   Allantoin [periplasm] + H+ [periplasm] <=> Allantoin [cytoplasm] + H+ [cytoplasm]

53. D-Arabinose diffusion extracellular to periplasm
   D-Arabinose [extracellular] <=> D-Arabinose [periplasm]

54. L-arabinose transport via ABC system, periplasmatic
   D-Arabinose [periplasm] + ATP [cytoplasm] + H2O [cytoplasm] => ADP [cytoplasm] + D-Arabinose [cytoplasm] + H+ [cytoplasm] + phosphate [cytoplasm]

55. L-arabinose diffusion extracellular to periplasm
   L-arabinose [extracellular] <=> L-arabinose [periplasm]

56. L-arabinose transport via ABC system, periplasmatic, EC 3.6.3.17
   L-arabinose [periplasm] + ATP [cytoplasm] + H2O [cytoplasm] => ADP [cytoplasm] + L-arabinose [cytoplasm] + H+ [cytoplasm] + phosphate [cytoplasm]

57. L-arabinose transport via proton symport, periplasmatic
   L-arabinose [periplasm] + H+ [periplasm] <=> L-arabinose [cytoplasm] + H+ [cytoplasm]

58. Arbutin diffusion extracellular to periplasm
   Arbutin [extracellular] <=> Arbutin [periplasm]

59. arbutin transport via PEP:Pyr PTS, periplasmatic
   Arbutin [periplasm] + Phosphoenolpyruvate [cytoplasm] => Arbutin 6-phosphate [cytoplasm] + Pyruvate [cytoplasm]

60. L-arginine diffusion extracellular to periplasm
   L-arginine [extracellular] <=> L-arginine [periplasm]

61. L-arginine transport via ABC system, periplasmatic, EC 3.6.3.21
   L-arginine [periplasm] + ATP [cytoplasm] + H2O [cytoplasm] => ADP [cytoplasm] + L-arginine [cytoplasm] + H+ [cytoplasm] + phosphate [cytoplasm]

62. Y+Lat2 Utilized Transport, periplasmatic
   L-arginine [periplasm] + Ornithine [cytoplasm] <=> L-arginine [cytoplasm] + Ornithine [periplasm]

63. ornithine transport via ABC system, periplasmatic, EC 3.6.3.21
   ATP [cytoplasm] + H2O [cytoplasm] + Ornithine [periplasm] => ADP [cytoplasm] + H+ [cytoplasm] + Ornithine [cytoplasm] + phosphate [cytoplasm]

64. Ornithine diffusion extracellular to periplasm
   Ornithine [extracellular] <=> Ornithine [periplasm]

65. arsenite diffusion extracellular to periplasm
   arsenite [extracellular] <=> arsenite [periplasm]

66. arsenite transport via diffusion, periplasmatic
   arsenite [periplasm] <=> arsenite [cytoplasm]

67. arsenate diffusion extracellular to periplasm
   arsenate [extracellular] <=> arsenate [periplasm]

68. Arsenate transport via permease, periplasmatic
   arsenate [periplasm] <=> arsenate [cytoplasm]

69. L-aspartate diffusion extracellular to periplasm
   L-aspartate [extracellular] <=> L-aspartate [periplasm]

70. L-aspartate transport via ABC system, periplasmatic, EC 3.6.3.21
   L-aspartate [periplasm] + ATP [cytoplasm] + H2O [cytoplasm] => ADP [cytoplasm] + L-aspartate [cytoplasm] + H+ [cytoplasm] + phosphate [cytoplasm]

71. Aspartate transport via proton symport (2 H) irreversible, periplasmatic
   L-aspartate [periplasm] + 2 H+ [periplasm] => L-aspartate [cytoplasm] + 2 H+ [cytoplasm]

72. L-asparate transport via proton symport (3 H), periplasmatic
   L-aspartate [periplasm] + 3 H+ [periplasm] => L-aspartate [cytoplasm] + 3 H+ [cytoplasm]

73. L-aspartate transport in via proton symport, periplasmatic
   L-aspartate [periplasm] + H+ [periplasm] => L-aspartate [cytoplasm] + H+ [cytoplasm]

74. butanesulfonate diffusion extracellular to periplasm
   butanesulfonate [extracellular] <=> butanesulfonate [periplasm]

75. butanesulfonate transport via ABC system, periplasmatic
   ATP [cytoplasm] + butanesulfonate [periplasm] + H2O [cytoplasm] => ADP [cytoplasm] + butanesulfonate [cytoplasm] + H+ [cytoplasm] + phosphate [cytoplasm]

76. calcium(2+) diffusion extracellular to periplasm, EC 3.6.3.8
   calcium(2+) [extracellular] <=> calcium(2+) [periplasm]

77. Calcium transport via proton antiport, irreversible, periplasmatic
   calcium(2+) [periplasm] + H+ [cytoplasm] => calcium(2+) [cytoplasm] + H+ [periplasm]

78. Cob(I)alamin diffusion extracellular to periplasm
   Cob(I)alamin [extracellular] <=> Cob(I)alamin [periplasm]

79. Cob(1)alamin transport via ABC system, periplasmatic, EC 3.6.3.33
   ATP [cytoplasm] + Cob(I)alamin [periplasm] + H2O [cytoplasm] => ADP [cytoplasm] + Cob(I)alamin [cytoplasm] + H+ [cytoplasm] + phosphate [cytoplasm]

80. Cob(II)alamin diffusion extracellular to periplasm
   Cob(II)alamin [extracellular] <=> Cob(II)alamin [periplasm]

81. Cob(II)alamin transport via ABC system, periplasmatic
   ATP [cytoplasm] + Cob(II)alamin [periplasm] + H2O [cytoplasm] => ADP [cytoplasm] + Cob(II)alamin [cytoplasm] + H+ [cytoplasm] + phosphate [cytoplasm]

82. cadmium transport out via ABC system, periplasmatic
   ATP [cytoplasm] + Cadmium [cytoplasm] + H2O [cytoplasm] => ADP [cytoplasm] + Cadmium [periplasm] + H+ [cytoplasm] + phosphate [cytoplasm]

83. Cadmium diffusion extracellular to periplasm
   Cadmium [extracellular] <=> Cadmium [periplasm]

84. cellobiose diffusion extracellular to periplasm
   cellobiose [extracellular] <=> cellobiose [periplasm]

85. cellobiose transport via PEPPyr PTS, periplasmatic
   cellobiose [periplasm] + Phosphoenolpyruvate [cytoplasm] => 6-Phospho-beta-D-glucosyl-(1,4)-D-glucose [cytoplasm] + Pyruvate [cytoplasm]

86. L-cysteinylglycine diffusion extracellular to periplasm
   L-cysteinylglycine [extracellular] <=> L-cysteinylglycine [periplasm]

87. L-cysteinylglycine transport via ABC system, periplasmatic
   ATP [cytoplasm] + L-cysteinylglycine [periplasm] + H2O [cytoplasm] => ADP [cytoplasm] + L-cysteinylglycine [cytoplasm] + H+ [cytoplasm] + phosphate [cytoplasm]

88. Choline diffusion extracellular to periplasm
   Choline [extracellular] <=> Choline [periplasm]

89. choline transport via proton symport, reversible, periplasmatic
   Choline [periplasm] + H+ [periplasm] <=> Choline [cytoplasm] + H+ [cytoplasm]

90. Citrate diffusion extracellular to periplasm
   Citrate [extracellular] <=> Citrate [periplasm]

91. citrate transport in via proton symport, periplasmatic
   Citrate [periplasm] + H+ [periplasm] => Citrate [cytoplasm] + H+ [cytoplasm]

92. iron (III) dicitrate transport via ABC system, periplasmatic
   ATP [cytoplasm] + 2 Citrate [periplasm] + Fe3+ [periplasm] + H2O [cytoplasm] => ADP [cytoplasm] + 2 Citrate [cytoplasm] + Fe3+ [cytoplasm] + H+ [cytoplasm] + phosphate [cytoplasm]

93. Chloride diffusion extracellular to periplasm
   Chloride [extracellular] <=> Chloride [periplasm]

94. Major Facilitator(MFS) TCDB:2.A.1.14.6, periplasmatic
   Chloride [periplasm] <=> Chloride [cytoplasm]

95. carbon dioxide diffusion extracellular to periplasm
   CO2 [extracellular] <=> CO2 [periplasm]

96. CO2 Transporter via Diffusion, periplasmatic
   CO2 [periplasm] <=> CO2 [cytoplasm]

97. Co2+ diffusion extracellular to periplasm
   Co2+ [extracellular] <=> Co2+ [periplasm]

98. cobalt transport in/out via permease (no H+), periplasmatic
   Co2+ [cytoplasm] <=> Co2+ [periplasm]

99. cytosine diffusion extracellular to periplasm
   cytosine [extracellular] <=> cytosine [periplasm]

100. cytosine transport in via proton symport, periplasmatic
   cytosine [periplasm] + H+ [periplasm] => cytosine [cytoplasm] + H+ [cytoplasm]

101. Cu2+ diffusion extracellular to periplasm
   Cu2+ [extracellular] <=> Cu2+ [periplasm]

102. Copper transport via ABC system, periplasmatic
   ATP [cytoplasm] + Cu2+ [periplasm] + H2O [cytoplasm] => ADP [cytoplasm] + Cu2+ [cytoplasm] + H+ [cytoplasm] + phosphate [cytoplasm]

103. Copper export via ATPase, periplasmatic
   ATP [cytoplasm] + Cu2+ [cytoplasm] + H2O [cytoplasm] => ADP [cytoplasm] + Cu2+ [periplasm] + H+ [cytoplasm] + phosphate [cytoplasm]

104. Cyanate diffusion extracellular to periplasm
   Cyanate [extracellular] <=> Cyanate [periplasm]

105. Cyanate transport via proton symport, periplasmatic
   Cyanate [periplasm] + H+ [periplasm] => Cyanate [cytoplasm] + H+ [cytoplasm]

106. Cytidine diffusion extracellular to periplasm
   Cytidine [extracellular] <=> Cytidine [periplasm]

107. Cytidine Transport in via Proton Symport, Reversible, periplasmatic
   Cytidine [periplasm] + H+ [periplasm] <=> Cytidine [cytoplasm] + H+ [cytoplasm]

108. diacetyl transport out via proton antiport, periplasmatic
   Diacetyl [cytoplasm] + H+ [periplasm] => Diacetyl [periplasm] + H+ [cytoplasm]

109. Diacetyl diffusion extracellular to periplasm
   Diacetyl [extracellular] <=> Diacetyl [periplasm]

110. 2-deoxyadenosine diffusion extracellular to periplasm
   2-deoxyadenosine [extracellular] <=> 2-deoxyadenosine [periplasm]

111. deoxyadenosine transport in via proton symport reversible, periplasmatic
   2-deoxyadenosine [periplasm] + H+ [periplasm] <=> 2-deoxyadenosine [cytoplasm] + H+ [cytoplasm]

112. Deoxycytidine diffusion extracellular to periplasm
   Deoxycytidine [extracellular] <=> Deoxycytidine [periplasm]

113. deoxycytidine transport in via proton symport reversible, periplasmatic
   Deoxycytidine [periplasm] + H+ [periplasm] <=> Deoxycytidine [cytoplasm] + H+ [cytoplasm]

114. Deoxyguanosine diffusion extracellular to periplasm
   Deoxyguanosine [extracellular] <=> Deoxyguanosine [periplasm]

115. deoxyguanosine transport in via proton symport, periplasmatic
   Deoxyguanosine [periplasm] + H+ [periplasm] => Deoxyguanosine [cytoplasm] + H+ [cytoplasm]

116. 2,3-dihydroxicinnamic acid diffusion extracellular to periplasm
   2,3-dihydroxicinnamic acid [extracellular] <=> 2,3-dihydroxicinnamic acid [periplasm]

117. 2,3-dihydroxicinnamic acid transport in via proton symport reversible, periplasmatic
   2,3-dihydroxicinnamic acid [periplasm] + H+ [periplasm] <=> 2,3-dihydroxicinnamic acid [cytoplasm] + H+ [cytoplasm]

118. 3-(2,3-Dihydroxyphenyl)propanoate diffusion extracellular to periplasm
   3-(2,3-Dihydroxyphenyl)propanoate [extracellular] <=> 3-(2,3-Dihydroxyphenyl)propanoate [periplasm]

119. 3-(2,3-Dihydroxyphenyl)propanoate transport in via proton symport reversible, periplasmatic
   3-(2,3-Dihydroxyphenyl)propanoate [periplasm] + H+ [periplasm] <=> 3-(2,3-Dihydroxyphenyl)propanoate [cytoplasm] + H+ [cytoplasm]

120. Deoxyinosine diffusion extracellular to periplasm
   Deoxyinosine [extracellular] <=> Deoxyinosine [periplasm]

121. deoxyinosine transport in via proton symport, periplasmatic
   Deoxyinosine [periplasm] + H+ [periplasm] => Deoxyinosine [cytoplasm] + H+ [cytoplasm]

122. 2-deoxy-D-ribose diffusion extracellular to periplasm
   2-deoxy-D-ribose [extracellular] <=> 2-deoxy-D-ribose [periplasm]

123. Deoxyribose transport via ABC system, periplasmatic
   ATP [cytoplasm] + 2-deoxy-D-ribose [periplasm] + H2O [cytoplasm] => ADP [cytoplasm] + 2-deoxy-D-ribose [cytoplasm] + H+ [cytoplasm] + phosphate [cytoplasm]

124. Deoxyuridine diffusion extracellular to periplasm
   Deoxyuridine [extracellular] <=> Deoxyuridine [periplasm]

125. deoxyuridine transport in via proton symport, periplasmatic
   Deoxyuridine [periplasm] + H+ [periplasm] => Deoxyuridine [cytoplasm] + H+ [cytoplasm]

126. etha[c] diffusion extracellular to periplasm
   Ethanolamine [extracellular] <=> Ethanolamine [periplasm]

127. Ethanolamine transport in via proton symport, periplasmatic
   Ethanolamine [periplasm] + H+ [periplasm] => Ethanolamine [cytoplasm] + H+ [cytoplasm]

128. ethanesulfonate diffusion extracellular to periplasm
   ethanesulfonate [extracellular] <=> ethanesulfonate [periplasm]

129. ethanesulfonate transport via ABC system, periplasmatic
   ATP [cytoplasm] + ethanesulfonate [periplasm] + H2O [cytoplasm] => ADP [cytoplasm] + ethanesulfonate [cytoplasm] + H+ [cytoplasm] + phosphate [cytoplasm]

130. ethanol diffusion extracellular to periplasm
   Ethanol [extracellular] <=> Ethanol [periplasm]

131. ethanol reversible transport via proton symport, periplasmatic
   Ethanol [periplasm] + H+ [periplasm] <=> Ethanol [cytoplasm] + H+ [cytoplasm]

132. Fe2+ diffusion extracellular to periplasm
   Fe2+ [extracellular] <=> Fe2+ [periplasm]

133. iron (II) transport via ABC system, periplasmatic
   ATP [cytoplasm] + Fe2+ [periplasm] + H2O [cytoplasm] => ADP [cytoplasm] + Fe2+ [cytoplasm] + H+ [cytoplasm] + phosphate [cytoplasm]

134. Fe3+ diffusion extracellular to periplasm
   Fe3+ [extracellular] <=> Fe3+ [periplasm]

135. iron (III) transport via ABC system, periplasmatic, EC 3.6.3.30
   ATP [cytoplasm] + Fe3+ [periplasm] + H2O [cytoplasm] => ADP [cytoplasm] + Fe3+ [cytoplasm] + H+ [cytoplasm] + phosphate [cytoplasm]

136. iron III transport, periplasmatic
   Fe3+ [periplasm] => Fe3+ [cytoplasm]

137. Ferrichrome diffusion extracellular to periplasm
   Ferrichrome [extracellular] <=> Ferrichrome [periplasm]

138. Ferrichrome transport via ABC module, periplasmatic, EC 3.6.3.34
   ATP [cytoplasm] + Ferrichrome [periplasm] + H2O [cytoplasm] => ADP [cytoplasm] + Ferrichrome [cytoplasm] + H+ [cytoplasm] + phosphate [cytoplasm]

139. Formate diffusion extracellular to periplasm
   Formate [extracellular] <=> Formate [periplasm]

140. formate transport in via proton symport, periplasmatic
   Formate [periplasm] + H+ [periplasm] <=> Formate [cytoplasm] + H+ [cytoplasm]

141. D-Fructose diffusion extracellular to periplasm
   D-Fructose [extracellular] <=> D-Fructose [periplasm]

142. D-fructose transport via PEP:Pyr PTS, periplasmatic
   D-Fructose [periplasm] + Phosphoenolpyruvate [cytoplasm] => D-Fructose 1-phosphate [cytoplasm] + Pyruvate [cytoplasm]

143. L-Fucose 1-phosphate diffusion extracellular to periplasm
   L-Fucose 1-phosphate [extracellular] <=> L-Fucose 1-phosphate [periplasm]

144. Fucose 1-phosphate transport via phosphate antiport, periplasmatic
   L-Fucose 1-phosphate [periplasm] + 2 phosphate [cytoplasm] <=> L-Fucose 1-phosphate [cytoplasm] + 2 phosphate [periplasm]

145. Fumarate diffusion extracellular to periplasm
   Fumarate [extracellular] <=> Fumarate [periplasm]

146. Fumarate transport via proton symport (2 H), periplasmatic
   Fumarate [periplasm] + 2 H+ [periplasm] => Fumarate [cytoplasm] + 2 H+ [cytoplasm]

147. Fumarate transport via diffusion, periplasmatic
   Fumarate [cytoplasm] <=> Fumarate [periplasm]

148. D-Glucose 6-phosphate diffusion extracellular to periplasm
   D-Glucose 6-phosphate [extracellular] <=> D-Glucose 6-phosphate [periplasm]

149. Glucose-6-phosphate transport via phosphate antiport, periplasmatic
   D-Glucose 6-phosphate [periplasm] + 2 phosphate [cytoplasm] => D-Glucose 6-phosphate [cytoplasm] + 2 phosphate [periplasm]

150. D-Galactonate diffusion extracellular to periplasm
   D-Galactonate [extracellular] <=> D-Galactonate [periplasm]

151. D-galactonate transport via proton symport, reversible, periplasmatic
   D-Galactonate [periplasm] + H+ [periplasm] <=> D-Galactonate [cytoplasm] + H+ [cytoplasm]

152. D-Galactarate diffusion extracellular to periplasm
   D-Galactarate [extracellular] <=> D-Galactarate [periplasm]

153. galactarate transport in via proton symport, periplasmatic
   D-Galactarate [periplasm] + H+ [periplasm] <=> D-Galactarate [cytoplasm] + H+ [cytoplasm]

154. galactitol diffusion extracellular to periplasm
   galactitol [extracellular] <=> galactitol [periplasm]

155. Galactitol transport via PEP:Pyr PTS, periplasmatic
   galactitol [periplasm] + Phosphoenolpyruvate [cytoplasm] => Galactitol 1-phosphate [cytoplasm] + Pyruvate [cytoplasm]

156. galacturonate transport in via proton symport, periplasmatic
   D-Galacturonate [cytoplasm] + H+ [cytoplasm] <=> D-Galacturonate [periplasm] + H+ [periplasm]

157. D-Galacturonate diffusion extracellular to periplasm
   D-Galacturonate [extracellular] <=> D-Galacturonate [periplasm]

158. D-Galactose diffusion extracellular to periplasm
   D-Galactose [extracellular] <=> D-Galactose [periplasm]

159. D-galactose transport via ABC system, periplasmatic, EC 3.6.3.17
   ATP [cytoplasm] + D-Galactose [periplasm] + H2O [cytoplasm] => ADP [cytoplasm] + D-Galactose [cytoplasm] + H+ [cytoplasm] + phosphate [cytoplasm]

160. D-Galactose Transport via Proton Symport, periplasmatic
   D-Galactose [periplasm] + 2 H+ [periplasm] <=> D-Galactose [cytoplasm] + 2 H+ [cytoplasm]

161. D-Glucosamine diffusion extracellular to periplasm
   D-Glucosamine [extracellular] <=> D-Glucosamine [periplasm]

162. D-glucosamine transport via PEP:Pyr PTS, periplasmatic
   D-Glucosamine [periplasm] + Phosphoenolpyruvate [cytoplasm] => D-Glucosamine 6-phosphate [cytoplasm] + Pyruvate [cytoplasm]

163. glycolaldehyde diffusion extracellular to periplasm
   glycolaldehyde [extracellular] <=> glycolaldehyde [periplasm]

164. Glycoaldehydye reversible transport, periplasmatic
   glycolaldehyde [periplasm] <=> glycolaldehyde [cytoplasm]

165. D-gluconate diffusion extracellular to periplasm
   D-gluconate [extracellular] <=> D-gluconate [periplasm]

166. D-gluconate transport via proton symport, reversible, periplasmatic
   D-gluconate [periplasm] + H+ [periplasm] <=> D-gluconate [cytoplasm] + H+ [cytoplasm]

167. D-glucarate(2-) diffusion extracellular to periplasm
   D-glucarate(2-) [extracellular] <=> D-glucarate(2-) [periplasm]

168. glucarate transport in via proton symport, periplasmatic
   D-glucarate(2-) [periplasm] + H+ [periplasm] <=> D-glucarate(2-) [cytoplasm] + H+ [cytoplasm]

169. D-glucuronate diffusion extracellular to periplasm
   D-glucuronate [extracellular] <=> D-glucuronate [periplasm]

170. glucuronate transport in via proton symport, periplasmatic
   D-glucuronate [periplasm] + H+ [periplasm] <=> D-glucuronate [cytoplasm] + H+ [cytoplasm]

171. D-glucose diffusion extracellular to periplasm
   D-glucose [extracellular] <=> D-glucose [periplasm]

172. D-glucose transport via ABC system, periplasmatic, EC 3.6.3.17
   ATP [cytoplasm] + D-glucose [periplasm] + H2O [cytoplasm] => ADP [cytoplasm] + D-glucose [cytoplasm] + H+ [cytoplasm] + phosphate [cytoplasm]

173. D-glucose transport via PEP:Pyr PTS, periplasmatic
   D-glucose [periplasm] + Phosphoenolpyruvate [cytoplasm] => D-Glucose 6-phosphate [cytoplasm] + Pyruvate [cytoplasm]

174. D-glucose transport in via proton symport, periplasmatic
   D-glucose [periplasm] + H+ [periplasm] => D-glucose [cytoplasm] + H+ [cytoplasm]

175. L-glutamine diffusion extracellular to periplasm
   L-glutamine [extracellular] <=> L-glutamine [periplasm]

176. L-glutamine transport via ABC system, periplasmatic, EC 3.6.3.21
   ATP [cytoplasm] + L-glutamine [periplasm] + H2O [cytoplasm] => ADP [cytoplasm] + L-glutamine [cytoplasm] + H+ [cytoplasm] + phosphate [cytoplasm]

177. L-glutamate diffusion extracellular to periplasm
   L-glutamate [extracellular] <=> L-glutamate [periplasm]

178. L-glutamate transport via ABC system, periplasmatic, EC 3.6.3.21
   ATP [cytoplasm] + L-glutamate [periplasm] + H2O [cytoplasm] => ADP [cytoplasm] + L-glutamate [cytoplasm] + H+ [cytoplasm] + phosphate [cytoplasm]

179. L-glutamate transport via proton symport, reversible, periplasmatic
   L-glutamate [periplasm] + H+ [periplasm] <=> L-glutamate [cytoplasm] + H+ [cytoplasm]

180. Major Facilitator (Mfs) Tcdb:2.A.18.6.3, periplasmatic
   L-glutamate [periplasm] + Sodium [periplasm] => L-glutamate [cytoplasm] + Sodium [cytoplasm]

181. Glycyl-L-asparagine diffusion extracellular to periplasm
   Glycyl-L-asparagine [extracellular] <=> Glycyl-L-asparagine [periplasm]

182. Glycyl-L-asparagine transport via ABC system, periplasmatic
   ATP [cytoplasm] + Glycyl-L-asparagine [periplasm] + H2O [cytoplasm] => ADP [cytoplasm] + Glycyl-L-asparagine [cytoplasm] + H+ [cytoplasm] + phosphate [cytoplasm]

183. Glycyl-L-aspartate diffusion extracellular to periplasm
   Glycyl-L-aspartate [extracellular] <=> Glycyl-L-aspartate [periplasm]

184. Glycyl-L-aspartate transport via ABC system, periplasmatic
   ATP [cytoplasm] + Glycyl-L-aspartate [periplasm] + H2O [cytoplasm] => ADP [cytoplasm] + Glycyl-L-aspartate [cytoplasm] + H+ [cytoplasm] + phosphate [cytoplasm]

185. glycine betaine diffusion extracellular to periplasm
   glycine betaine [extracellular] <=> glycine betaine [periplasm]

186. Glycine betaine transport via ABC system, periplasmatic
   ATP [cytoplasm] + glycine betaine [periplasm] + H2O [cytoplasm] => ADP [cytoplasm] + glycine betaine [cytoplasm] + H+ [cytoplasm] + phosphate [cytoplasm]

187. Glycerol 3-phosphate diffusion extracellular to periplasm
   Glycerol 3-phosphate [extracellular] <=> Glycerol 3-phosphate [periplasm]

188. sn-Glycerol 3-phosphate transport via ABC system, periplasmatic, EC 3.6.3.20
   ATP [cytoplasm] + Glycerol 3-phosphate [periplasm] + H2O [cytoplasm] => ADP [cytoplasm] + Glycerol 3-phosphate [cytoplasm] + H+ [cytoplasm] + phosphate [cytoplasm]

189. glycerol-3-phosphate transport in via proton symport irreversible, periplasmatic
   Glycerol 3-phosphate [periplasm] + H+ [periplasm] => Glycerol 3-phosphate [cytoplasm] + H+ [cytoplasm]

190. Gly-Cys diffusion extracellular to periplasm
   Gly-Cys [extracellular] <=> Gly-Cys [periplasm]

191. Gly-Cys ABC transporter, periplasmatic
   ATP [cytoplasm] + Gly-Cys [periplasm] + H2O [cytoplasm] => ADP [cytoplasm] + Gly-Cys [cytoplasm] + H+ [cytoplasm] + phosphate [cytoplasm]

192. Glycerol diffusion extracellular to periplasm
   Glycerol [extracellular] <=> Glycerol [periplasm]

193. Glycerol Transport via Channel, periplasmatic
   Glycerol [cytoplasm] <=> Glycerol [periplasm]

194. Glycyl-L-glutamine diffusion extracellular to periplasm
   Glycyl-L-glutamine [extracellular] <=> Glycyl-L-glutamine [periplasm]

195. Glycyl-L-glutamine transport via ABC system, periplasmatic
   ATP [cytoplasm] + Glycyl-L-glutamine [periplasm] + H2O [cytoplasm] => ADP [cytoplasm] + Glycyl-L-glutamine [cytoplasm] + H+ [cytoplasm] + phosphate [cytoplasm]